# RNA processing > pre-mRNA splicing > spliceosome-associated non-snRNP MOS4-associated complex (MAC) > core components > component PRL1/MAC2

Organism: Magnolia biondii
Source: MapMan bin assignment (PLAZA 5.0)

Genes assigned to this bin (1):
- MBI16_g12924_MAGBIO

Identifier: 16.2.5.1.3
Parent bin: RNA processing > pre-mRNA splicing > spliceosome-associated non-snRNP MOS4-associated complex (MAC) > core components
